AGORA2 Anaerostipes caccae ERR2221104: Fructose and mannose metabolism
Organism: Anaerostipes caccae ERR2221104
10 reactions and 38 genes.

reaction | equation | compartment | EC | gene rule | PMID
FBA2: D-Fructose 1-Phosphate D-Glyceraldehyde-3-Phosphate-Lyase | D-Fructose 1-phosphate <=> Dihydroxyacetone phosphate + D-Glyceraldehyde | cytosol | 4.1.2.13 | ERR2221104.contigs.RAST.CDS.3570 or ERR2221104.contigs.RAST.CDS.3161 or ERR2221104.contigs.RAST.CDS.2001 or ERR2221104.contigs.RAST.CDS.1887 or ERR2221104.contigs.RAST.CDS.1789 or ERR2221104.contigs.RAST.CDS.806 or ERR2221104.contigs.RAST.CDS.672 or ERR2221104.contigs.RAST.CDS.3497 or ERR2221104.contigs.RAST.CDS.1859 or ERR2221104.contigs.RAST.CDS.994 or ERR2221104.contigs.RAST.CDS.3363 or ERR2221104.contigs.RAST.CDS.982 or ERR2221104.contigs.RAST.CDS.241 or ERR2221104.contigs.RAST.CDS.2407 or ERR2221104.contigs.RAST.CDS.3169 or ERR2221104.contigs.RAST.CDS.1790 | -
HEX4: Hexokinase (D-Mannose:ATP) | ATP + D-Mannose => ADP + proton + D-Mannose 6-phosphate | cytosol | 2.7.1.1, 2.7.1.7 | - | -
MAN6PI: Mannose-6-Phosphate Isomerase | D-Mannose 6-phosphate <=> D-Fructose 6-phosphate | cytosol | 5.3.1.8 | ERR2221104.contigs.RAST.CDS.2887 | -
M1PD: mannitol-1-phosphate 5-dehydrogenase | D-Mannitol 1-phosphate + Nicotinamide adenine dinucleotide <=> D-Fructose 6-phosphate + proton + Nicotinamide adenine dinucleotide - reduced | cytosol | 1.1.1.17 | ERR2221104.contigs.RAST.CDS.214 or ERR2221104.contigs.RAST.CDS.767 or ERR2221104.contigs.RAST.CDS.1893 or ERR2221104.contigs.RAST.CDS.3213 or ERR2221104.contigs.RAST.CDS.1628 or ERR2221104.contigs.RAST.CDS.217 | -
SBTPD: sorbitol-6-phosphate dehydrogenase | Nicotinamide adenine dinucleotide + D-Sorbitol 6-phosphate <=> D-Fructose 6-phosphate + proton + Nicotinamide adenine dinucleotide - reduced | cytosol | 1.1.1.140 | ERR2221104.contigs.RAST.CDS.1 or ERR2221104.contigs.RAST.CDS.490 or ERR2221104.contigs.RAST.CDS.1231 or ERR2221104.contigs.RAST.CDS.1412 or ERR2221104.contigs.RAST.CDS.186 or ERR2221104.contigs.RAST.CDS.993 | -
MANA4: Alpha-galactosidase (EC 3.2.1.22) | Water + mannotriose (beta-1,4) <=> D-Galactose + Melibiose | cytosol | 3.2.1.22 | ERR2221104.contigs.RAST.CDS.612 | -
SBTD_D2: D-Sorbitol Dehydrogenase (D-Fructose Producing) | Nicotinamide adenine dinucleotide + D-glucitol => D-Fructose + proton + Nicotinamide adenine dinucleotide - reduced | cytosol | 1.1.1.14, 1.1.1.15 | ERR2221104.contigs.RAST.CDS.3250 or ERR2221104.contigs.RAST.CDS.667 | -
HEX7: Hexokinase (D-Fructose:ATP) | ATP + D-Fructose => ADP + D-Fructose 6-phosphate + proton | cytosol | 2.7.1.1, 2.7.1.4 | ERR2221104.contigs.RAST.CDS.3096 or ERR2221104.contigs.RAST.CDS.1605 | -
SBTOR: D-Sorbitol oxidoreductase | Nicotinamide adenine dinucleotide phosphate + D-glucitol <=> proton + Nicotinamide adenine dinucleotide phosphate - reduced + L-Sorbose | cytosol | - | - | -
SRBL1PR: L-sorbose 1-phosphate reductase | Nicotinamide adenine dinucleotide phosphate - reduced + L-Sorbose 1-phosphate <=> Nicotinamide adenine dinucleotide phosphate + D-Sorbitol 6-phosphate | cytosol | 1.1.1.- | ERR2221104.contigs.RAST.CDS.222 or ERR2221104.contigs.RAST.CDS.1108 or ERR2221104.contigs.RAST.CDS.227 or ERR2221104.contigs.RAST.CDS.488 | -

Genes: ERR2221104.contigs.RAST.CDS.3570, ERR2221104.contigs.RAST.CDS.3161, ERR2221104.contigs.RAST.CDS.2001, ERR2221104.contigs.RAST.CDS.1887, ERR2221104.contigs.RAST.CDS.1789, ERR2221104.contigs.RAST.CDS.806, ERR2221104.contigs.RAST.CDS.672, ERR2221104.contigs.RAST.CDS.3497, ERR2221104.contigs.RAST.CDS.1859, ERR2221104.contigs.RAST.CDS.994, ERR2221104.contigs.RAST.CDS.3363, ERR2221104.contigs.RAST.CDS.982, ERR2221104.contigs.RAST.CDS.241, ERR2221104.contigs.RAST.CDS.2407, ERR2221104.contigs.RAST.CDS.3169, ERR2221104.contigs.RAST.CDS.1790, ERR2221104.contigs.RAST.CDS.3096, ERR2221104.contigs.RAST.CDS.1605, ERR2221104.contigs.RAST.CDS.214, ERR2221104.contigs.RAST.CDS.767, ERR2221104.contigs.RAST.CDS.1893, ERR2221104.contigs.RAST.CDS.3213, ERR2221104.contigs.RAST.CDS.1628, ERR2221104.contigs.RAST.CDS.217, ERR2221104.contigs.RAST.CDS.2887, ERR2221104.contigs.RAST.CDS.612, ERR2221104.contigs.RAST.CDS.3250, ERR2221104.contigs.RAST.CDS.667, ERR2221104.contigs.RAST.CDS.1, ERR2221104.contigs.RAST.CDS.490, ERR2221104.contigs.RAST.CDS.1231, ERR2221104.contigs.RAST.CDS.1412, ERR2221104.contigs.RAST.CDS.186, ERR2221104.contigs.RAST.CDS.993, ERR2221104.contigs.RAST.CDS.222, ERR2221104.contigs.RAST.CDS.1108, ERR2221104.contigs.RAST.CDS.227, ERR2221104.contigs.RAST.CDS.488